Organism: Larkinella knui. Proteins placed by automatic annotation (unreviewed entries).

Sub-pathway: L-threonine from L-aspartate
Step 1 of 5: aspartate kinase (EC 2.7.2.4). Genes: EHT87_18885 (A0A3P1CFY4), EHT87_19615 (A0A3P1CGC9)
  L-aspartate + ATP = 4-phospho-L-aspartate + ADP [RHEA:23776]
Step 1 of 5: aspartate kinase (EC 2.7.2.4); homoserine dehydrogenase (EC 1.1.1.3). Genes: EHT87_17205 (A0A3P1CL94)
  L-aspartate + ATP = 4-phospho-L-aspartate + ADP [RHEA:23776]
  L-homoserine + NAD(+) = L-aspartate 4-semialdehyde + NADH + H(+) [RHEA:15757]
  L-homoserine + NADP(+) = L-aspartate 4-semialdehyde + NADPH + H(+) [RHEA:15761]
Step 2 of 5: aspartate-semialdehyde dehydrogenase (EC 1.2.1.11). Genes: asd (EHT87_27275, A0A3P1CC89)
  L-aspartate 4-semialdehyde + phosphate + NADP(+) = 4-phospho-L-aspartate + NADPH + H(+) [RHEA:24284]
Step 4 of 5: homoserine kinase (EC 2.7.1.39). Genes: thrB (EHT87_17210, A0A3P1CL65)
  L-homoserine + ATP = O-phospho-L-homoserine + ADP + H(+) [RHEA:13985]
Step 5 of 5: threonine synthase (EC 4.2.3.1). Genes: EHT87_18545 (A0A3P1CFU5)
  O-phospho-L-homoserine + H2O = L-threonine + phosphate [RHEA:10840]

Pathway: L-threonine biosynthesis (amino-acid biosynthesis) in Larkinella knui.
